A KEGG organism pathway
Organism: Leopardus geoffroyi (Geoffroy's cat) (Eukaryotes > Animals > Mammals > Carnivora)
The steps and any description are KEGG's general ones. This genome's genes are matched to them by orthology.

[Interactions and regulation (reference wiring, genes placed by orthology)]
TLR4 indirectly activates TICAM1.
TICAM1 indirectly induces expression of IFNB1, CCL5 and 123603333 [CCL2].
IFNG activates IFNGR1/IFNGR2.
IFNGR1/IFNGR2 indirectly activates NOS2.
TNF activates TNFRSF1A.
TNFRSF1A indirectly activates NOS2.
The complex of TLR6 + TLR2 activates MYD88.
MYD88 activates IRAK1/IRAK4.
MYD88 indirectly activates NOS2.
IRAK1/IRAK4 activates TRAF6.
TRAF6 indirectly activates MAP2K4 and IKBKG/CHUK/IKBKB.
TRAF6 indirectly activates MAPK1/MAPK3 and MAPK12 group (MAPK12, MAPK11, MAPK14, MAPK13) by phosphorylation.
MAP2K4 activates MAPK8/MAPK10/MAPK9 by phosphorylation.
MAPK8/MAPK10/MAPK9 activates FOS/JUN by phosphorylation.
FOS/JUN induces expression of IFNB1, CCL5, 123603333 [CCL2], TNF, IL12A/IL12B, IL6 and CXCL8.
MAPK12 group activates FOS/JUN.
MAPK12 group indirectly activates PPP2R1A group (PPP2R1A, PPP2R1B, PPP2R2D, PPP2R2A, PPP2R2C, PPP2R2B, PPP2CB, PPP2CA).
PPP2R1A group inhibits IRAK1/IRAK4 by dephosphorylation.
MAPK1/MAPK3 activates FOS/JUN.
IKBKG/CHUK/IKBKB phosphorylates NFKBIA.
NFKBIA dissociates from NFKB1/RELA.
NFKB1/RELA activates PPP2R1A group.
NFKB1/RELA induces expression of IL1B.
TLR9 activates MYD88.
CALR inhibits C1QA/C1QB/C1QC.
IL10 indirectly inhibits NOS2.
TGFB1/TGFB2/TGFB3 indirectly inhibits NOS2.
ACE inhibits KNG1.
KNG1 activates 123584281 [BDKRB2].
123584281 [BDKRB2] activates GNAQ/GNA11.
GNAQ/GNA11 indirectly activates PLCB1 group (PLCB1, PLCB4, PLCB2, PLCB3).
GNAI3 group (GNAI3, GNAI2, GNAI1, GNAO1) indirectly activates PLCB1 group.
GNAL indirectly activates ADCY1.
PIK3R1 group (PIK3R1, PIK3R2, PIK3CD, PIK3CA, PIK3CB, 123597809 [PIK3R1_2_3]) activates AKT2/AKT1/AKT3 via Phosphatidylinositol-3,4,5-trisphosphate.
FASLG activates FAS.
FAS activates FADD.
FADD activates CASP8.
FADD binds CFLAR.
CFLAR inhibits CASP8.
TNFRSF1A indirectly activates FADD.
The complex of TGFBR1 + TGFBR2 activates SMAD2 by phosphorylation.
SMAD2 induces expression of SERPINE1.
FAS indirectly activates CASP8.
CASP8 indirectly activates NFKBIA.
NFKB1/RELA induces expression of IL2.
CD3D group (CD3D, CD3E, CD3G, CD247) indirectly activates CASP8.

[Genes]
PIK3CD (123599786): phosphatidylinositol-4,5-bisphosphate 3-kinase catalytic subunit alpha/beta/delta [K00922; EC 2.7.1.153]
PIK3CA (123611221): phosphatidylinositol-4,5-bisphosphate 3-kinase catalytic subunit alpha/beta/delta [K00922; EC 2.7.1.153]
PIK3CB (123611503): phosphatidylinositol-4,5-bisphosphate 3-kinase catalytic subunit alpha/beta/delta [K00922; EC 2.7.1.153]
ACE (123603907): (RefSeq) angiotensin-converting enzyme isoform X1 [K01283; EC 3.4.15.1]
FADD (123602065): FAS-associated death domain protein [K02373]
NFKB1 (123594761): nuclear factor NF-kappa-B p105 subunit [K02580]
123597809: phosphoinositide-3-kinase regulatory subunit alpha/beta/delta [K02649]
PIK3R1 (123606583): phosphoinositide-3-kinase regulatory subunit alpha/beta/delta [K02649]
PIK3R2 (123607407): phosphoinositide-3-kinase regulatory subunit alpha/beta/delta [K02649]
TNF (123609595): tumor necrosis factor superfamily, member 2 [K03156]
TNFRSF1A (123590011): (RefSeq) tumor necrosis factor receptor superfamily member 1A [K03158]
TRAF6 (123601604): TNF receptor-associated factor 6 [K03175; EC 2.3.2.27]
PPP2R1A (123577995): serine/threonine-protein phosphatase 2A regulatory subunit A [K03456]
PPP2R1B (123600642): serine/threonine-protein phosphatase 2A regulatory subunit A [K03456]
KNG1 (123611131): kininogen [K03898]
123584281: bradykinin receptor B2 [K03916]
SERPINE1 (123589738): plasminogen activator inhibitor 1 [K03982]
C1QA (123597351): complement C1q subcomponent subunit A [K03986]
C1QB (123597353): complement C1q subcomponent subunit B [K03987]
C1QC (123597352): complement C1q subcomponent subunit C [K03988]
123605204: complement C3-like [K03990]
PPP2R2D (123577236): serine/threonine-protein phosphatase 2A regulatory subunit B [K04354]
PPP2R2A (123587033): serine/threonine-protein phosphatase 2A regulatory subunit B [K04354]
PPP2R2C (123596203): serine/threonine-protein phosphatase 2A regulatory subunit B [K04354]
PPP2R2B (123605637): serine/threonine-protein phosphatase 2A regulatory subunit B [K04354]
MAPK1 (123587689): mitogen-activated protein kinase 1/3 [K04371; EC 2.7.11.24]
MAPK3 (123589819): mitogen-activated protein kinase 1/3 [K04371; EC 2.7.11.24]
FOS (123584094): proto-oncogene protein c-fos [K04379]
PPP2CB (123586726): serine/threonine-protein phosphatase 2A catalytic subunit [K04382; EC 3.1.3.16]
PPP2CA (123603783): serine/threonine-protein phosphatase 2A catalytic subunit [K04382; EC 3.1.3.16]
TGFBR2 (123575738): TGF-beta receptor type-2 [K04388; EC 2.7.11.30]
FASLG (123585093): (RefSeq) tumor necrosis factor ligand superfamily member 6 [K04389]
FAS (123576392): (RefSeq) tumor necrosis factor receptor superfamily member 6 isoform X1 [K04390]
CASP8 (123599308): caspase 8 [K04398; EC 3.4.22.61]
MAP2K4 (123603027): mitogen-activated protein kinase kinase 4 [K04430; EC 2.7.12.2]
MAPK8 (123576734): mitogen-activated protein kinase 8/9/10 (c-Jun N-terminal kinase) [K04440; EC 2.7.11.24]
MAPK10 (123595735): mitogen-activated protein kinase 8/9/10 (c-Jun N-terminal kinase) [K04440; EC 2.7.11.24]
MAPK9 (123601382): mitogen-activated protein kinase 8/9/10 (c-Jun N-terminal kinase) [K04440; EC 2.7.11.24]
MAPK12 (123590106): p38 MAP kinase [K04441; EC 2.7.11.24]
MAPK11 (123590107): p38 MAP kinase [K04441; EC 2.7.11.24]
MAPK14 (123609628): p38 MAP kinase [K04441; EC 2.7.11.24]
MAPK13 (123609632): p38 MAP kinase [K04441; EC 2.7.11.24]
JUN (123597974): transcription factor AP-1 [K04448]
AKT2 (123578945): RAC serine/threonine-protein kinase [K04456; EC 2.7.11.1]
AKT1 (123584351): RAC serine/threonine-protein kinase [K04456; EC 2.7.11.1]
AKT3 (123585219): RAC serine/threonine-protein kinase [K04456; EC 2.7.11.1]
CHUK (123576947): inhibitor of nuclear factor kappa-B kinase subunit alpha [K04467; EC 2.7.11.10]
SMAD2 (123588297): mothers against decapentaplegic homolog 2 [K04500]
IL1B (123581110): interleukin 1 beta [K04519]
GNAO1 (123579178): guanine nucleotide-binding protein G(o) subunit alpha [K04534]
GNAI3 (123598399): guanine nucleotide-binding protein G(i) subunit alpha [K04630]
GNAI2 (123605651): guanine nucleotide-binding protein G(i) subunit alpha [K04630]
GNAI1 (123606376): guanine nucleotide-binding protein G(i) subunit alpha [K04630]
GNAL (123588367): guanine nucleotide-binding protein G(olf) subunit alpha [K04633]
GNAQ (123593351): guanine nucleotide-binding protein G(q) subunit alpha [K04634]
GNA11 (123605082): guanine nucleotide-binding protein subunit alpha-11 [K04635]
TGFBR1 (123593851): TGF-beta receptor type-1 [K04674; EC 2.7.11.30]
IFNG (123590315): interferon gamma [K04687]
CFLAR (123599304): CASP8 and FADD-like apoptosis regulator [K04724]
MYD88 (123575816): myeloid differentiation primary response protein MyD88 [K04729]
IRAK1 (123595024): interleukin-1 receptor-associated kinase 1 [K04730; EC 2.7.11.1]
IRAK4 (123591916): interleukin-1 receptor-associated kinase 4 [K04733; EC 2.7.11.1]
NFKBIA (123583563): NF-kappa-B inhibitor alpha [K04734]
RELA (123602296): transcription factor p65 [K04735]
IFNGR1 (123609067): (RefSeq) interferon gamma receptor 1 [K05132]
IFNGR2 (123610636): interferon gamma receptor 2 [K05133]
IL6 (123606540): interleukin 6 [K05405]
IL12A (123611313): interleukin 12A [K05406]
IFNB1 (123593203): interferon beta [K05415]
IL12B (123611387): interleukin 12B [K05425]
IL2 (123592954): interleukin 2 [K05429]
IL10 (123586991): interleukin 10 [K05443]
TICAM1 (123605151): toll-like receptor adapter molecule 1 [K05842]
PLCB1 (123580491): phosphatidylinositol phospholipase C, beta [K05858; EC 3.1.4.11]
PLCB4 (123580494): phosphatidylinositol phospholipase C, beta [K05858; EC 3.1.4.11]
PLCB2 (123583174): phosphatidylinositol phospholipase C, beta [K05858; EC 3.1.4.11]
PLCB3 (123601890): phosphatidylinositol phospholipase C, beta [K05858; EC 3.1.4.11]
CD3D (123600744): (RefSeq) T-cell surface glycoprotein CD3 delta chain isoform X1 [K06450]
CD3E (123600742): (RefSeq) T-cell surface glycoprotein CD3 epsilon chain [K06451]
CD3G (123600743): (RefSeq) T-cell surface glycoprotein CD3 gamma chain [K06452]
CD247 (123585183): (RefSeq) T-cell surface glycoprotein CD3 zeta chain [K06453]
IKBKB (123588320): inhibitor of nuclear factor kappa-B kinase subunit beta [K07209; EC 2.7.11.10]
IKBKG (123594797): inhibitor of nuclear factor kappa-B kinase subunit gamma [K07210]
ADCY1 (123606170): adenylate cyclase 1 [K08041; EC 4.6.1.1]
CALR (123605346): calreticulin [K08057]
CXCL8 (123595867): interleukin 8 [K10030]
TLR2 (123591244): (RefSeq) toll-like receptor 2 [K10159]
TLR4 (123592628): (RefSeq) toll-like receptor 4 isoform X1 [K10160]
TLR9 (123605705): (RefSeq) toll-like receptor 9 [K10161]
TLR6 (123596513): (RefSeq) toll-like receptor 6 [K10169]
CCL5 (123604449): C-C motif chemokine 5 [K12499]
NOS2 (123603284): nitric-oxide synthase, inducible [K13241; EC 1.14.13.39]
TGFB1 (123578892): transforming growth factor beta-1 [K13375]
TGFB2 (123586509): transforming growth factor beta-2 [K13376]
TGFB3 (123584103): transforming growth factor beta-3 [K13377]
123603333: C-C motif chemokine 2 [K14624]

Name of this pathway: Chagas disease - Leopardus geoffroyi (Geoffroy's cat)
KEGG pathway lgf05142
Class: Human Diseases > Infectious disease: parasitic
